Phospholipid metabolism in Aeromicrobium piscarium

Class: Lipid metabolism. Proteins placed by automatic annotation (unreviewed entries).

Other members. Genes: FNM00_05040 (A0A554SFF3), FNM00_02840 (A0A554SGB5)
